UMP biosynthesis via salvage pathway in Priestia megaterium NBRC 15308 = ATCC 14581

Class: Pyrimidine metabolism. Proteins placed by automatic annotation (unreviewed entries).

Sub-pathway: UMP from uracil
Step 1 of 1: uracil phosphoribosyltransferase (EC 2.4.2.9). Genes: upp (BG04_2153, A0A0B6ATA7)
  UMP + diphosphate = 5-phospho-alpha-D-ribose 1-diphosphate + uracil [RHEA:13017]

Sub-pathway: UMP from uridine
Step 1 of 1: uridine/cytidine kinase (EC 2.7.1.48). Genes: udk (BG04_1595, A0A0B6AIM7)
  cytidine + ATP = CMP + ADP + H(+) [RHEA:24674]
  uridine + ATP = UMP + ADP + H(+) [RHEA:16825]
